Na+-translocating NADH dehydrogenase in Idiomarina loihiensis L2TR

Genome GCF_000008465.1 (Gammaproteobacteria); 7 of 7 orthologous groups present.

- NqrA, Na+-transporting NADH:ubiquinone oxidoreductase, subunit NqrA (COG1726; EC 7.2.1.1): IL_RS05380 (WP_011234301.1, 446 aa)
- NqrB, Na+-transporting NADH:ubiquinone oxidoreductase, subunit NqrB (COG1805; EC 7.2.1.1): IL_RS05375 (WP_011234300.1, 400 aa)
- NqrC, Na+-transporting NADH:ubiquinone oxidoreductase, subunit NqrC (COG2869; EC 7.2.1.1): IL_RS05370 (WP_011234299.1, 258 aa)
- NqrD, Na+-transporting NADH:ubiquinone oxidoreductase, subunit NqrD (COG1347; EC 7.2.1.1): IL_RS05365 (WP_011234298.1, 210 aa)
- NqrE, Na+-transporting NADH:ubiquinone oxidoreductase, subunit NqrE (COG2209; EC 7.2.1.1): IL_RS05360 (WP_011234297.1, 202 aa)
- NqrF, Na+-transporting NADH:ubiquinone oxidoreductase, subunit NqrF (COG2871; EC 7.2.1.1): IL_RS05355 (WP_011234296.1, 408 aa), IL_RS06305 (WP_011234476.1, 548 aa)
- NqrM, Na+-NQR maturation protein NqrM (COG2991): IL_RS05345 (WP_011234294.1, 70 aa)
